Methane metabolism - Shewanella maritima
KEGG pathway smai00680
Organism: Shewanella maritima (Prokaryotes > Bacteria > other Gammaproteobacteria > Shewanella)
Genes are placed on KEGG's reference pathway by orthology. The organism may not use every step.
Class: Metabolism > Energy metabolism

Methane is metabolized principally by methanotrophs and methanogens in the global carbon cycle. Methanotrophs consume methane as the only source of carbon, while methanogens produce methane as a metabolic byproduct. Methylotrophs, which are microorganisms that can obtain energy for growth by oxidizing one-carbon compounds, such as methanol and methane, are situated between methanotrophs and methanogens. Methanogens can obtain energy for growth by converting a limited number of substrates to methane under anaerobic conditions. Three types of methanogenic pathways are known: CO2 to methane, methanol to methane, and acetate to methane. Methanogens use 2-mercaptoethanesulfonate (CoM; coenzyme M) as the terminal methyl carrier in methanogenesis and have four enzymes for CoM biosynthesis. Coenzyme B-Coenzyme M heterodisulfide reductase (Hdr), requiring for the final reaction steps of methanogenic pathway, is divided into two types: cytoplasmic HdrABC in most methanogens and membrane-bound HdrED in Methanosarcina species. In methanotrophs and methyltrophs methane is oxidized to form formaldehyde, which is at the diverging point for further oxidation to CO2 for energy source and assimilation for biosynthesis. There are three pathways that convert formaldehyde to C2 or C3 compounds: serine pathway, ribulose monophosphate pathway, and xylulose monophosphate pathway. The first two pathways are found in prokaryotes and the third is found in yeast. As a special case of methylotrophs, various amines can be used as carbon sources in trimethylamine metabolism.

Serine biosynthesis, glycerate-3P => serine (module M00020, complete in this genome):
1. 3-Phospho-D-glycerate => 3-Phosphonooxypyruvate. 3-Phospho-D-glycerate + NAD+ <=> 3-Phosphonooxypyruvate + NADH + H+ (R01513, EC 1.1.1.95). Catalysed by D-3-phosphoglycerate dehydrogenase / 2-oxoglutarate reductase: EXU30_07565.
2. 3-Phosphonooxypyruvate => O-Phospho-L-serine. O-Phospho-L-serine + 2-Oxoglutarate <=> 3-Phosphonooxypyruvate + L-Glutamate (R04173, EC 2.6.1.52). Catalysed by phosphoserine aminotransferase: serC (EXU30_00440).
3. O-Phospho-L-serine => L-Serine. O-Phospho-L-serine + H2O <=> L-Serine + Orthophosphate (R00582, EC 3.1.3.3). Catalysed by phosphoserine phosphatase: serB (EXU30_05370).

Formaldehyde assimilation, serine pathway (module M00346, partly present):
1. Glycine => L-Serine. 5,10-Methylenetetrahydrofolate + Glycine + H2O <=> Tetrahydrofolate + L-Serine (R00945, EC 2.1.2.1). Catalysed by glycine hydroxymethyltransferase: EXU30_05270.
2. L-Serine => Hydroxypyruvate. L-Serine + Glyoxylate <=> Hydroxypyruvate + Glycine (R00588, EC 2.6.1.45). Catalysed by alanine-glyoxylate transaminase / serine-glyoxylate transaminase / serine-pyruvate transaminase: EXU30_12875.
3. Hydroxypyruvate => D-Glycerate. D-Glycerate + NAD+ <=> Hydroxypyruvate + NADH + H+ (R01388, EC 1.1.1.29). Catalysed by glycerate dehydrogenase: EXU30_05755.
4. D-Glycerate => 2-Phospho-D-glycerate. Reaction R08572. No gene is listed for this step.
5. 2-Phospho-D-glycerate <=> Phosphoenolpyruvate. 2-Phospho-D-glycerate <=> Phosphoenolpyruvate + H2O (R00658, EC 4.2.1.11). Catalysed by enolase 1/2/3: EXU30_05190.
6. Phosphoenolpyruvate => Oxaloacetate. Orthophosphate + Oxaloacetate <=> H2O + Phosphoenolpyruvate + CO2 (R00345, EC 4.1.1.31). Catalysed by phosphoenolpyruvate carboxylase: EXU30_11300.
7. Oxaloacetate => (S)-Malate. (S)-Malate + NAD+ <=> Oxaloacetate + NADH + H+ (R00342, EC 1.1.1.37). Catalysed by malate dehydrogenase: EXU30_14380.
8. (S)-Malate => L-Malyl-CoA. Reaction R01256. No gene is listed for this step.
9. L-Malyl-CoA => Glyoxylate. Reaction R00473. No gene is listed for this step.
10. Glyoxylate => Glycine. Reaction R00588 (EXU30_12875), as in step 2 of module M00346.

Further reactions:
- Acetate <=> Acetyl phosphate. ATP + Acetate <=> ADP + Acetyl phosphate (R00315, EC 2.7.2.1). Catalysed by acetate kinase: EXU30_18015.
- Acetyl phosphate <=> Acetyl-CoA. Acetyl-CoA + Orthophosphate <=> CoA + Acetyl phosphate (R00230, EC 2.3.1.8). Catalysed by phosphate acetyltransferase: EXU30_18010.
- Acetate <=> Acetyl-CoA. ATP + Acetate + CoA <=> AMP + Diphosphate + Acetyl-CoA (R00235, EC 6.2.1.1). Catalysed by acetyl-CoA synthetase: acs (EXU30_18380).
- (2R)-3-Sulfolactate => 3-Sulfopyruvate. (2R)-3-Sulfolactate + NAD+ <=> 3-Sulfopyruvate + NADH + H+ (R07136, EC 1.1.1.37). Catalysed by malate dehydrogenase: EXU30_14380.
- D-Fructose 1,6-bisphosphate => D-Fructose 6-phosphate. D-Fructose 1,6-bisphosphate + H2O <=> D-Fructose 6-phosphate + Orthophosphate (R00762, EC 3.1.3.11). Catalysed by fructose-1,6-bisphosphatase I: EXU30_07730.
- L-Serine => 5,10-Methylenetetrahydromethanopterin. L-Serine + 5,6,7,8-Tetrahydromethanopterin <=> 5,10-Methylenetetrahydromethanopterin + Glycine + H2O (R09099, EC 2.1.2.1). Catalysed by glycine hydroxymethyltransferase: EXU30_05270.
- 2-Phospho-D-glycerate <=> 3-Phospho-D-glycerate (R01518, EC 5.4.2.12). Catalysed by 2,3-bisphosphoglycerate-independent phosphoglycerate mutase: EXU30_10625.
- Formate => CO2. Formate + NAD+ <=> H+ + CO2 + NADH (R00519, EC 1.17.1.9). Catalysed by formate dehydrogenase major subunit: EXU30_07415, EXU30_09730, EXU30_09750; formate dehydrogenase iron-sulfur subunit: EXU30_09725, EXU30_09745; formate dehydrogenase subunit gamma: EXU30_09720, EXU30_09740.
- CO2 => Formate. CO2 + Hydrogen <=> Formate (R12754, EC 1.17.98.5). Catalysed by formate dehydrogenase (hydrogenase) / hydrogen-dependent carbon dioxide reductase: EXU30_14155.
- Pyruvate => Phosphoenolpyruvate. ATP + Pyruvate + H2O <=> AMP + Phosphoenolpyruvate + Orthophosphate (R00199, EC 2.7.9.2). Catalysed by pyruvate, water dikinase: EXU30_19050.
- S-(Hydroxymethyl)glutathione => S-Formylglutathione. S-(Hydroxymethyl)glutathione + NAD+ <=> S-Formylglutathione + NADH + H+ (R06983, EC 1.1.1.284). Catalysed by S-(hydroxymethyl)glutathione dehydrogenase / alcohol dehydrogenase: EXU30_10310.
- S-Formylglutathione => Formate. S-Formylglutathione + H2O <=> Formate + Glutathione (R00527, EC 3.1.2.12). Catalysed by S-formylglutathione hydrolase: fghA (EXU30_10305).

Modules complete in this genome:
- Serine biosynthesis, glycerate-3P => serine (M00020)
